One subsystem of EMBL GEMs Lentzea albida DSM 44437, a genome-scale metabolic model of Lentzea albida DSM 44437: 3 reactions and 2 genes.
The model file names no subsystems; reactions are grouped by the subsystem or pathway that their identifiers have in BiGG, VMH, KEGG or MetaCyc, so a group may be only a fragment of its pathway.

reaction | equation | compartment | EC | gene rule | PMID
Ribitol transport in via proton symporter | H+ [extracellular space] + Ribitol [extracellular space] → H+ [cytosol] + Ribitol [cytosol] | several | - | - | -
Ribitol dehydrogenase | NAD+ + Ribitol ⇌ H+ + NADH + D-Ribulose | cytosol | 1.1.1.56 | WP_089919084.1 | -
RBK Dr | ATP + D-Ribulose → ADP + H+ + D-Ribulose 5-phosphate | cytosol | 2.7.1.16, 2.7.1.47 | WP_089920124.1 | -

Genes: WP_089920124.1, WP_089919084.1

Subsystem: Pentose and glucuronate interconversions